1-deoxy-D-xylulose 5-phosphate biosynthesis in Streptomyces aurantiacus

Class: Metabolic intermediate biosynthesis. Proteins placed by automatic annotation (unreviewed entries).

Sub-pathway: 1-deoxy-D-xylulose 5-phosphate from D-glyceraldehyde 3-phosphate and pyruvate
Step 1 of 1: 1-deoxy-D-xylulose-5-phosphate synthase (EC 2.2.1.7). Genes: dxs1 (GCM10017557_11360, A0A7G1NXI4), dxs2 (GCM10017557_18350, A0A7G1NZI8)
  D-glyceraldehyde 3-phosphate + pyruvate + H(+) = 1-deoxy-D-xylulose 5-phosphate + CO2 [RHEA:12605]
